(S)-3-hydroxy-3-methylglutaryl-CoA degradation in Seongchinamella sediminis

Class: Metabolic intermediate metabolism. Proteins placed by automatic annotation (unreviewed entries).

Sub-pathway: acetoacetate from (S)-3-hydroxy-3-methylglutaryl-CoA
Step 1 of 1: hydroxymethylglutaryl-CoA lyase (EC 4.1.3.4). Genes: DWB85_12720 (A0A3L7DUZ2)
  (3S)-3-hydroxy-3-methylglutaryl-CoA = acetoacetate + acetyl-CoA [RHEA:24404]
